A KEGG organism pathway
Organism: Paenibacillus naphthalenovorans (Prokaryotes > Bacteria > Bacilli > Paenibacillus)
The steps and any description are KEGG's general ones. This genome's genes are matched to them by orthology.

## Reactions
* L-Asparaginyl-tRNA(Asn) => L-Aspartyl-tRNA(Asn). L-Asparaginyl-tRNA(Asn) + L-Glutamate + Orthophosphate + ADP <=> L-Aspartyl-tRNA(Asn) + L-Glutamine + ATP + H2O (R04212, EC 6.3.5.6). Catalysed by aspartyl-tRNA(Asn)/glutamyl-tRNA(Gln) amidotransferase subunit A: IJ22_43800; aspartyl-tRNA(Asn)/glutamyl-tRNA(Gln) amidotransferase subunit B: IJ22_34880; aspartyl-tRNA(Asn)/glutamyl-tRNA(Gln) amidotransferase subunit C: IJ22_34900.
* L-Glutamate => L-Glutamyl-tRNA(Gln). ATP + L-Glutamate + tRNA(Gln) <=> AMP + Diphosphate + L-Glutamyl-tRNA(Gln) (R03651, EC 6.1.1.24). Catalysed by nondiscriminating glutamyl-tRNA synthetase: IJ22_45620.
* Glutaminyl-tRNA => L-Glutamyl-tRNA(Gln). Glutaminyl-tRNA + L-Glutamate + Orthophosphate + ADP <=> L-Glutamyl-tRNA(Gln) + L-Glutamine + ATP + H2O (R03905, EC 6.3.5.7). Catalysed by aspartyl-tRNA(Asn)/glutamyl-tRNA(Gln) amidotransferase subunit A: IJ22_43800; aspartyl-tRNA(Asn)/glutamyl-tRNA(Gln) amidotransferase subunit B: IJ22_34880; aspartyl-tRNA(Asn)/glutamyl-tRNA(Gln) amidotransferase subunit C: IJ22_34900.
* L-Glutamate => L-Glutamyl-tRNA(Glu). tRNA(Glu) + L-Glutamate + ATP <=> L-Glutamyl-tRNA(Glu) + Diphosphate + AMP (R05578, EC 6.1.1.17, 6.1.1.24). Catalysed by glutamyl-tRNA synthetase: IJ22_02200; nondiscriminating glutamyl-tRNA synthetase: IJ22_45620.

## Other genes on the map
* IJ22_05070: tRNA-Ala [K14218]
* IJ22_34720: tRNA-Ala [K14218]
* IJ22_41080: tRNA-Ala [K14218]
* IJ22_42750: tRNA-Ala [K14218]
* IJ22_44840: tRNA-Ala [K14218]
* IJ22_00080: tRNA-Arg [K14219]
* IJ22_34540: tRNA-Arg [K14219]
* IJ22_38770: tRNA-Arg [K14219]
* IJ22_40690: tRNA-Arg [K14219]
* IJ22_42590: tRNA-Arg [K14219]
* IJ22_46600: tRNA-Arg [K14219]
* IJ22_00030: tRNA-Asn [K14220]
* IJ22_34690: tRNA-Asn [K14220]
* IJ22_38130: tRNA-Asn [K14220]
* IJ22_38920: tRNA-Asn [K14220]
* IJ22_46290: tRNA-Asn [K14220]
* IJ22_02210: tRNA-Asp [K14221]
* IJ22_34640: tRNA-Asp [K14221]
* IJ22_38870: tRNA-Asp [K14221]
* IJ22_41020: tRNA-Asp [K14221]
* IJ22_34560: tRNA-Cys [K14222]
* IJ22_34580: tRNA-Gln [K14223]
* IJ22_38840: tRNA-Gln [K14223]
* IJ22_46340: tRNA-Gln [K14223]
* IJ22_00040: tRNA-Glu [K14224]
* IJ22_34670: tRNA-Glu [K14224]
* IJ22_38100: tRNA-Glu [K14224]
* IJ22_38900: tRNA-Glu [K14224]
* IJ22_46310: tRNA-Glu [K14224]
* IJ22_00070: tRNA-Gly [K14225]
* IJ22_31920: tRNA-Gly [K14225]
* IJ22_34570: tRNA-Gly [K14225]
* IJ22_38780: tRNA-Gly [K14225]
* IJ22_38810: tRNA-Gly [K14225]
* IJ22_38820: tRNA-Gly [K14225]
* IJ22_46590: tRNA-Gly [K14225]
* IJ22_46620: tRNA-Gly [K14225]
* IJ22_34590: tRNA-His [K14226]
* IJ22_38850: tRNA-His [K14226]
* IJ22_34730: tRNA-Ile [K14227]
* IJ22_42760: tRNA-Ile [K14227]
* IJ22_44830: tRNA-Ile [K14227]
* IJ22_06840: tRNA-Ser [K14228]
* IJ22_10640: tRNA-Leu [K14228]
* IJ22_32090: tRNA-Ser [K14228]
* IJ22_32100: tRNA-Leu [K14228]
* IJ22_34530: tRNA-Leu [K14228]
* IJ22_34550: tRNA-Leu [K14228]
* IJ22_38070: tRNA-Leu [K14228]
* IJ22_38090: tRNA-Leu [K14228]
* IJ22_38800: tRNA-Leu [K14228]
* IJ22_46360: tRNA-Leu [K14228]
* IJ22_04350: tRNA-Lys [K14229]
* IJ22_32110: tRNA-Lys [K14229]
* IJ22_38830: tRNA-Lys [K14229]
* IJ22_40990: tRNA-Lys [K14229]
* IJ22_46350: tRNA-Lys [K14229]
* IJ22_00060: tRNA-Met [K14230]
* IJ22_10620: tRNA-Met [K14230]
* IJ22_10630: tRNA-Met [K14230]
* IJ22_34650: tRNA-Met [K14230]
* IJ22_38880: tRNA-Met [K14230]
* IJ22_41050: tRNA-Met [K14230]
* IJ22_45250: tRNA-Met [K14230]
* IJ22_32130: tRNA-Phe [K14231]
* IJ22_34630: tRNA-Phe [K14231]
* IJ22_41010: tRNA-Phe [K14231]
* IJ22_00090: tRNA-Pro [K14232]
* IJ22_23090: tRNA-Pro [K14232]
* IJ22_38790: tRNA-Pro [K14232]
* IJ22_42540: tRNA-Pro [K14232]
* IJ22_46610: tRNA-Pro [K14232]
* IJ22_34680: tRNA-Ser [K14233]
* IJ22_38120: tRNA-Ser [K14233]
* IJ22_38910: tRNA-Ser [K14233]
* IJ22_41060: tRNA-Ser [K14233]
* IJ22_42670: tRNA-Ser [K14233]
* IJ22_43040: tRNA-Ser [K14233]
* IJ22_34620: tRNA-Thr [K14234]
* IJ22_38860: tRNA-Thr [K14234]
* IJ22_41030: tRNA-Thr [K14234]
* IJ22_46300: tRNA-Thr [K14234]
* IJ22_46330: tRNA-Thr [K14234]
* IJ22_34600: tRNA-Trp [K14235]
* IJ22_32120: tRNA-Tyr [K14236]
* IJ22_34610: tRNA-Tyr [K14236]
* IJ22_41000: tRNA-Tyr [K14236]
* IJ22_00050: tRNA-Val [K14237]
* IJ22_10780: tRNA-Val [K14237]
* IJ22_34660: tRNA-Val [K14237]
* IJ22_38890: tRNA-Val [K14237]
* IJ22_41040: tRNA-Val [K14237]
* IJ22_46320: tRNA-Val [K14237]
* IJ22_32480: subunit
* IJ22_34890: subunit

The pathway described above: Aminoacyl-tRNA biosynthesis - Paenibacillus naphthalenovorans
KEGG pathway pnp00970
Class: Genetic Information Processing > Translation
